Cobalamine/B12 biosynthesis in Pediococcus claussenii ATCC BAA-344

Genome GCF_000237995.1 (Bacilli); 18 of 24 orthologous groups present.

- CysG, Uroporphyrinogen-III C-methyltransferase (COG0007; EC 2.1.1.107): PECL_RS06685 (WP_014215811.1, 466 aa)
  uroporphyrinogen III + 2 S-adenosyl-L-methionine = precorrin-2 + 2 S-adenosyl-L-homocysteine + H(+)
- CobF, Precorrin-2 methylase (COG2243; EC 2.1.1.130): PECL_RS06675 (WP_014215809.1, 234 aa)
  precorrin-2 + S-adenosyl-L-methionine = precorrin-3A + S-adenosyl-L-homocysteine + H(+)
- CobJ, Precorrin-3B methylase (COG1010; EC 2.1.1.131): PECL_RS06695 (WP_014215813.1, 241 aa)
  precorrin-3B + S-adenosyl-L-methionine = precorrin-4 + S-adenosyl-L-homocysteine + 3 H(+)
- CobM, Precorrin-4 methylase (COG2875; EC 2.1.1.133;EC 2.1.1.271): PECL_RS06705 (WP_014215815.1, 255 aa)
  precorrin-4 + S-adenosyl-L-methionine = precorrin-5 + S-adenosyl-L-homocysteine; Co-precorrin-4 + S-adenosyl-L-methionine = Co-precorrin-5A + S-adenosyl-L-homocysteine + H(+)
- CobK, Precorrin-6x reductase (COG2099; EC 1.3.1.54): PECL_RS06690 (WP_014215812.1, 247 aa)
  precorrin-6B + NADP(+) = precorrin-6A + NADPH + 2 H(+)
- CobL, Precorrin-6B methylase 1 (COG2241; EC 2.1.1.132): PECL_RS06715 (WP_014215817.1, 197 aa)
  precorrin-6B + 2 S-adenosyl-L-methionine = precorrin-8X + 2 S-adenosyl-L-homocysteine + CO2 + 3 H(+)
- CobL, Precorrin-6B methylase 2 (COG2242; EC 2.1.1.132): PECL_RS06710 (WP_014215816.1, 187 aa)
  precorrin-6B + 2 S-adenosyl-L-methionine = precorrin-8X + 2 S-adenosyl-L-homocysteine + CO2 + 3 H(+)
- CobH, Precorrin-8X methylmutase CbiC/CobH (COG2082; EC 5.4.99.61): PECL_RS06725 (WP_014215819.1, 200 aa)
  precorrin-8X + 3 H(+) = hydrogenobyrinate
- CobB, Cobyrinic acid a,c-diamide synthase (COG1797; EC 6.3.5.9;EC6.3.5.11): PECL_RS06735 (WP_014215821.1, 462 aa)
  hydrogenobyrinate + 2 L-glutamine + 2 ATP + 2 H2O = hydrogenobyrinate a,c-diamide + 2 L-glutamate + 2 ADP + 2 phosphate + 2 H(+); cob(II)yrinate + 2 L-glutamine + 2 ATP + 2 H2O = cob(II)yrinate a,c diamide + 2 L-glutamate + 2 ADP + 2 phosphate + 2 H(+)
- PduO, Cob(II)alamin adenosyltransferase (COG2096; EC 2.5.1.17): PECL_RS06590 (WP_014215792.1, 192 aa), PECL_RS06750 (WP_014215824.1, 189 aa)
  (1) 2 cob(II)alamin + reduced [electron-transfer flavoprotein] + 2 ATP = 2 adenosylcob(III)alamin + 2 triphosphate + oxidized [electron-transfer flavoprotein] + 3 H(+). (2) 2 cob(II)yrinate a,c diamide + reduced [electron-transfer flavoprotein] + 2 ATP = 2 adenosylcob(III)yrinate a,c-diamide + 2 triphosphate + oxidized [electron-transfer flavoprotein] + 3 H(+)
- CobQ, Cobyric acid synthase (COG1492; EC 6.3.5.10): PECL_RS06810 (WP_014215836.1, 499 aa)
  adenosylcob(III)yrinate a,c-diamide + 4 L-glutamine + 4 ATP + 4 H2O = adenosylcob(III)yrate + 4 L-glutamate + 4 ADP + 4 phosphate + 4 H(+)
- CbiB, Cobalamin biosynthesis protein CobD/CbiB (COG1270; EC 6.3.1.10): PECL_RS06730 (WP_014215820.1, 335 aa)
  (1) (R)-1-aminopropan-2-yl phosphate + adenosylcob(III)yrate + ATP = adenosylcob(III)inamide phosphate + ADP + phosphate + H(+). (2) (R)-1-aminopropan-2-ol + adenosylcob(III)yrate + ATP = adenosylcob(III)inamide + ADP + phosphate + H(+)
- CobU, Adenosyl cobinamide kinase/adenosyl cobinamide phosphate guanylyltransferase (COG2087; EC 2.7.7.62;EC 2.7.1.156): PECL_RS06775 (WP_014215829.1, 196 aa)
  adenosylcob(III)inamide phosphate + GTP + H(+) = adenosylcob(III)inamide-GDP + diphosphate; (1) adenosylcob(III)inamide + GTP = adenosylcob(III)inamide phosphate + GDP + H(+). (2) adenosylcob(III)inamide + ATP = adenosylcob(III)inamide phosphate + ADP + H(+)
- CobS, Cobalamin synthase CobS (adenosylcobinamide-GDP ribazoletransferase) (COG0368; EC 2.7.8.26): PECL_RS06770 (WP_014215828.1, 260 aa)
  (1) alpha-ribazole + adenosylcob(III)inamide-GDP = adenosylcob(III)alamin + GMP + H(+). (2) alpha-ribazole 5'-phosphate + adenosylcob(III)inamide-GDP = adenosylcob(III)alamin 5'-phosphate + GMP + H(+)
- CbiK, Cobalamin biosynthesis protein CbiK, Co2+ chelatase (COG4822; EC 4.99.1.3): PECL_RS06670 (WP_014215808.1, 258 aa), PECL_RS06680 (WP_014215810.1, 261 aa)
  (1) Co-sirohydrochlorin + 2 H(+) = sirohydrochlorin + Co(2+). (2) Co-precorrin-2 + 3 H(+) = precorrin-2 + Co(2+)
- CbiG, Cobalt-precorrin 5A hydrolase (COG2073; EC 3.7.1.12): PECL_RS06700 (WP_014215814.1, 350 aa)
  Co-precorrin-5A + H2O = Co-precorrin-5B + acetaldehyde + H(+)
- CbiD, Cobalt-precorrin-5B methyltransferase (COG1903; EC 2.1.1.195): PECL_RS06720 (WP_014215818.1, 377 aa)
  Co-precorrin-5B + S-adenosyl-L-methionine = Co-precorrin-6A + S-adenosyl-L-homocysteine
- CobT, NaMN:DMB phosphoribosyltransferase (COG2038; EC 2.4.2.21): PECL_RS06660 (WP_014215806.1, 347 aa)
  5,6-dimethylbenzimidazole + nicotinate beta-D-ribonucleotide = alpha-ribazole 5'-phosphate + nicotinate + H(+)
Not found in this genome: CobN (COG1429), CobT2 (COG4547), BtuR (COG2109), CobY (COG2266), SirB (COG2138), CbiZ (COG1865)
